# Cobalamin transport and metabolism - Burkholderia pseudomultivorans
KEGG pathway bpsl04980
Organism: Burkholderia pseudomultivorans (Prokaryotes > Bacteria > Betaproteobacteria > Burkholderia)
The steps and any description are KEGG's general ones. This genome's genes are matched to them by orthology.
Class: Organismal Systems > Digestive system

[Interactions and regulation (reference wiring, genes placed by orthology)]
Key: -> activation, -| inhibition, => induced expression, =| repressed expression, --- binding, -+- dissociation, ..> indirect effect, -/- lost interaction, ... state change.
WS57_21100 [MMAB] -> Cob(II)alamin (binding/association)

[Genes]
WS57_21100: cobalamin adenosyltransferase [K00798; EC 2.5.1.17]
WS57_33345: 5-methyltetrahydrofolate--homocysteine methyltransferase [K00548; EC 2.1.1.13]
WS57_33350: methionine synthase [K00548; EC 2.1.1.13]
